Organism: Homo sapiens

Components:
- PEX13 (Peroxisomal membrane protein PEX13, UniProt Q92968)
- DERL3 (Derlin-3, UniProt Q96Q80)
- PLXNA4 (Plexin-A4, UniProt Q9HCM2)
- TNFSF18 (Tumor necrosis factor ligand superfamily member 18, UniProt Q9UNG2)

hu.MAP: huMAP3_11230.1
Evidence: machine learning method evidence used in automatic assertion (ECO:0008004)

Complex: Predicted complex DERL3-PEX13-PLXNA4-TNFSF18
Complex Portal accession: CPX-11498